Pathway: Valine, leucine and isoleucine degradation - Buttiauxella ferragutiae
KEGG pathway bft00280
Organism: Buttiauxella ferragutiae (Prokaryotes > Bacteria > Enterobacteria > Buttiauxella)
Derived from the reference map by orthology, which does not show that the pathway is active here.
Class: Metabolism > Amino acid metabolism

Reactions:
  L-Leucine <=> 4-Methyl-2-oxopentanoate. L-Leucine + 2-Oxoglutarate <=> 4-Methyl-2-oxopentanoate + L-Glutamate (R01090, EC 2.6.1.42). Catalysed by branched-chain amino acid aminotransferase: MNO13_23600.
  Enzyme N6-(dihydrolipoyl)lysine => Enzyme N6-(lipoyl)lysine. Enzyme N6-(dihydrolipoyl)lysine + NAD+ <=> Enzyme N6-(lipoyl)lysine + NADH + H+ (R07618, EC 1.8.1.4). Catalysed by dihydrolipoyl dehydrogenase: lpdA (MNO13_20055).
  Propanoyl-CoA => (S)-Methylmalonyl-CoA. ATP + Propanoyl-CoA + HCO3- <=> ADP + Orthophosphate + (S)-Methylmalonyl-CoA (R01859, EC 6.4.1.3). Catalysed by acetyl-CoA/propionyl-CoA/long-chain acyl-CoA carboxylase, biotin carboxylase, biotin carboxyl carrier protein: MNO13_04955.
  2-Methylbut-2-enoyl-CoA => (2S,3S)-3-Hydroxy-2-methylbutanoyl-CoA. (2S,3S)-3-Hydroxy-2-methylbutanoyl-CoA <=> 2-Methylbut-2-enoyl-CoA + H2O (R04204, EC 4.2.1.17). Catalysed by enoyl-CoA hydratase: MNO13_12390; 3-hydroxyacyl-CoA dehydrogenase / enoyl-CoA hydratase / 3-hydroxybutyryl-CoA epimerase: fadJ (MNO13_06650); 3-hydroxyacyl-CoA dehydrogenase / enoyl-CoA hydratase / 3-hydroxybutyryl-CoA epimerase / enoyl-CoA isomerase: fadB (MNO13_23255).
  (2S,3S)-3-Hydroxy-2-methylbutanoyl-CoA <=> 2-Methylacetoacetyl-CoA. (2S,3S)-3-Hydroxy-2-methylbutanoyl-CoA + NAD+ <=> 2-Methylacetoacetyl-CoA + NADH + H+ (R04203, EC 1.1.1.35). Catalysed by 3-hydroxyacyl-CoA dehydrogenase / enoyl-CoA hydratase / 3-hydroxybutyryl-CoA epimerase: fadJ; 3-hydroxyacyl-CoA dehydrogenase / enoyl-CoA hydratase / 3-hydroxybutyryl-CoA epimerase / enoyl-CoA isomerase: fadB.
  2-Methylacetoacetyl-CoA => Propanoyl-CoA + Acetyl-CoA. Propanoyl-CoA + Acetyl-CoA <=> CoA + 2-Methylacetoacetyl-CoA (R00927, EC 2.3.1.16). Catalysed by acetyl-CoA acyltransferase: fadI (MNO13_06645), fadA (MNO13_23260).
  Acetyl-CoA <=> Acetoacetyl-CoA. 2 Acetyl-CoA <=> CoA + Acetoacetyl-CoA (R00238, EC 2.3.1.16, 2.3.1.9). Catalysed by acetyl-CoA C-acetyltransferase: MNO13_04160; acetyl-CoA acyltransferase: fadI, fadA.
  2-Methylprop-2-enoyl-CoA => (S)-3-Hydroxyisobutyryl-CoA. 2-Methylprop-2-enoyl-CoA + H2O <=> (S)-3-Hydroxyisobutyryl-CoA (R04224, EC 4.2.1.17). Catalysed by enoyl-CoA hydratase: MNO13_12390; 3-hydroxyacyl-CoA dehydrogenase / enoyl-CoA hydratase / 3-hydroxybutyryl-CoA epimerase: fadJ; 3-hydroxyacyl-CoA dehydrogenase / enoyl-CoA hydratase / 3-hydroxybutyryl-CoA epimerase / enoyl-CoA isomerase: fadB.
  3-Methylcrotonyl-CoA <=> 3-Hydroxyisovaleryl-CoA. 3-Hydroxyisovaleryl-CoA <=> 3-Methylcrotonyl-CoA + H2O (R04137, EC 4.2.1.17). Catalysed by enoyl-CoA hydratase: MNO13_12390; 3-hydroxyacyl-CoA dehydrogenase / enoyl-CoA hydratase / 3-hydroxybutyryl-CoA epimerase: fadJ; 3-hydroxyacyl-CoA dehydrogenase / enoyl-CoA hydratase / 3-hydroxybutyryl-CoA epimerase / enoyl-CoA isomerase: fadB.
  L-Valine <=> 3-Methyl-2-oxobutanoic acid. L-Valine + 2-Oxoglutarate <=> 3-Methyl-2-oxobutanoic acid + L-Glutamate (R01214, EC 2.6.1.42). Catalysed by branched-chain amino acid aminotransferase: MNO13_23600.
  2-Methyl-3-oxopropanoate => Propanoyl-CoA. 2-Methyl-3-oxopropanoate + CoA + NAD+ <=> Propanoyl-CoA + CO2 + NADH + H+ (R00922, EC 1.2.1.27). Catalysed by malonate-semialdehyde dehydrogenase (acetylating) / methylmalonate-semialdehyde dehydrogenase: MNO13_17905.
  L-Isoleucine <=> (S)-3-Methyl-2-oxopentanoic acid. L-Isoleucine + 2-Oxoglutarate <=> (S)-3-Methyl-2-oxopentanoic acid + L-Glutamate (R02199, EC 2.6.1.42). Catalysed by branched-chain amino acid aminotransferase: MNO13_23600.
  L-3-Aminoisobutanoate <=> (S)-Methylmalonate semialdehyde. L-3-Aminoisobutanoate + 2-Oxoglutarate <=> (S)-Methylmalonate semialdehyde + L-Glutamate (R04188, EC 2.6.1.22). Catalysed by 4-aminobutyrate aminotransferase / (S)-3-amino-2-methylpropionate transaminase / 5-aminovalerate transaminase: gabT (MNO13_08140).
